One subsystem of AGORA2 Mycobacterium avium 104, a genome-scale metabolic model of Mycobacterium avium 104, version 2.01: 6 reactions and 9 genes.
Reactions are grouped by the subsystem they have in other AGORA2 strains.

- Asparagusate + H+ + NADH <-> 3-Mercapto-2-mercaptomethylpropanoate + NAD+ in the cytoplasm. NADH:asparagusate oxidoreductase, encoded by WP_011725633.1.
- L-Carnitinyl-CoA <-> crotonobetainyl-CoA + H2O in the cytoplasm. Carnityl-CoA dehydratse (EC 4.2.1.149), encoded by MAV_RS12165 or MAV_RS16870 or MAV_RS08675.
- NG,NG-Dimethyl-L-arginine + H2O <-> L-citrulline + Dimethylamine in the cytoplasm. NG,NG-Dimethyl-L-arginine dimethylamidohydrolase (EC 3.5.3.18), encoded by MAV_RS09960 or WP_023861414.1.
- Protein-Glutamine + H2O <-> Ammonium + Protein glutamate in the cytoplasm. Protein glutamine amidohydrolase, encoded by MAV_RS15925.
- ATP + Dephospho-CoA + H+ <-> Adenine + 2-(5-triphosphoribosyl)-3-dephospho-CoA in the cytoplasm. triphosphoribosyl-dephospho-CoA synthase, encoded by MAV_RS16225.
- H2O + Peptide-L-methionine + Oxidized thioredoxin <-> Peptide-L-methionine (R)-S-oxide + Reduced thioredoxin in the cytoplasm. Peptide-methionine thioredoxin-disulfide S-oxidoreductase, encoded by MAV_RS17070.

Subsystem: Others